NAD(+) biosynthesis in Pseudomonas cavernicola

Class: Cofactor biosynthesis. Proteins placed by automatic annotation (unreviewed entries).

Sub-pathway: deamido-NAD(+) from nicotinate D-ribonucleotide
Step 1 of 1: nicotinate-nucleotide adenylyltransferase (EC 2.7.7.18). Genes: nadD (D3879_02025, A0A418XI66)
  nicotinate beta-D-ribonucleotide + ATP + H(+) = deamido-NAD(+) + diphosphate [RHEA:22860]

Sub-pathway: NAD(+) from deamido-NAD(+) (L-Gln route)
Step 1 of 1: NAD(+) synthase (glutamine-hydrolyzing) (EC 6.3.5.1). Genes: nadE (D3879_01175, A0A418XHQ5)
  deamido-NAD(+) + L-glutamine + ATP + H2O = L-glutamate + AMP + diphosphate + NAD(+) + H(+) [RHEA:24384]

Sub-pathway: iminoaspartate from L-aspartate (oxidase route)
Step 1 of 1: L-aspartate oxidase (EC 1.4.3.16). Genes: D3879_13535 (A0A418XNY7)
  L-aspartate + O2 = iminosuccinate + H2O2 [RHEA:25876]

Sub-pathway: quinolinate from iminoaspartate
Step 1 of 1: quinolinate synthase (EC 2.5.1.72). Genes: nadA (D3879_18555, A0A418XC68)
  iminosuccinate + dihydroxyacetone phosphate = quinolinate + phosphate + 2 H2O + H(+) [RHEA:25888]

Not placed at a step:
Other members. Genes: D3879_01025 (A0A418XHP2)
